Fatty acid biosynthesis - Kingella kingae
KEGG pathway kki00061
Organism: Kingella kingae (Prokaryotes > Bacteria > Betaproteobacteria > Kingella)
Derived from the reference map by orthology, which does not show that the pathway is active here.
Only part of this genome's gene assignments is listed here.
Class: Metabolism > Lipid metabolism

## Fatty acid biosynthesis, elongation (module M00083, complete in this genome)
(1) Acetyl-[acyl-carrier protein] + Malonyl-[acyl-carrier protein] => Acetoacetyl-[acp]. Acetyl-[acyl-carrier protein] + Malonyl-[acyl-carrier protein] <=> Acetoacetyl-[acp] + CO2 + Acyl-carrier protein (R04355, EC 2.3.1.179, 2.3.1.41). Catalysed by 3-oxoacyl-[acyl-carrier-protein] synthase I: fabF (KKKWG1_1470); 3-oxoacyl-[acyl-carrier-protein] synthase II: fabF (KKKWG1_0456), fabF (KKKWG1_1467).
(2) Acetoacetyl-[acp] <=> (3R)-3-Hydroxybutanoyl-[acyl-carrier protein]. (3R)-3-Hydroxybutanoyl-[acyl-carrier protein] + NADP+ <=> Acetoacetyl-[acp] + NADPH + H+ (R04533, EC 1.1.1.100). Catalysed by 3-oxoacyl-[acyl-carrier protein] reductase: fabG (KKKWG1_1468), fabG (KKKWG1_1585).
(3) (3R)-3-Hydroxybutanoyl-[acyl-carrier protein] <=> But-2-enoyl-[acyl-carrier protein]. (3R)-3-Hydroxybutanoyl-[acyl-carrier protein] <=> But-2-enoyl-[acyl-carrier protein] + H2O (R04428, EC 4.2.1.59). Catalysed by 3-hydroxyacyl-[acyl-carrier-protein] dehydratase: fabZ (KKKWG1_0451).
(4) But-2-enoyl-[acyl-carrier protein] <=> Butyryl-[acp]. Butyryl-[acp] + NAD+ <=> But-2-enoyl-[acyl-carrier protein] + NADH + H+ (R04429, EC 1.3.1.9). Catalysed by enoyl-[acyl-carrier protein] reductase I: fabI (KKKWG1_1983). Alternatively: Butyryl-[acp] + NADP+ <=> But-2-enoyl-[acyl-carrier protein] + NADPH + H+ (R04430, EC 1.3.1.10). Catalysed by enoyl-[acyl-carrier protein] reductase I: fabI.
(5) Butyryl-[acp] + Malonyl-[acyl-carrier protein] => 3-Oxohexanoyl-[acp]. Butyryl-[acp] + Malonyl-[acyl-carrier protein] <=> 3-Oxohexanoyl-[acp] + CO2 + Acyl-carrier protein (R04952, EC 2.3.1.179, 2.3.1.41). Catalysed by 3-oxoacyl-[acyl-carrier-protein] synthase I: fabF; 3-oxoacyl-[acyl-carrier-protein] synthase II: fabF.
(6) 3-Oxohexanoyl-[acp] <=> (3R)-3-Hydroxyhexanoyl-[acyl-carrier protein]. (3R)-3-Hydroxyhexanoyl-[acyl-carrier protein] + NADP+ <=> 3-Oxohexanoyl-[acp] + NADPH + H+ (R04953, EC 1.1.1.100). Catalysed by 3-oxoacyl-[acyl-carrier protein] reductase: fabG.
(7) (3R)-3-Hydroxyhexanoyl-[acyl-carrier protein] <=> trans-Hex-2-enoyl-[acp]. (3R)-3-Hydroxyhexanoyl-[acyl-carrier protein] <=> trans-Hex-2-enoyl-[acp] + H2O (R04954, EC 4.2.1.59). Catalysed by 3-hydroxyacyl-[acyl-carrier-protein] dehydratase: fabZ.
(8) trans-Hex-2-enoyl-[acp] <=> Hexanoyl-[acp]. Hexanoyl-[acp] + NAD+ <=> trans-Hex-2-enoyl-[acp] + NADH + H+ (R04955, EC 1.3.1.9). Catalysed by enoyl-[acyl-carrier protein] reductase I: fabI. Alternatively: Hexanoyl-[acp] + NADP+ <=> trans-Hex-2-enoyl-[acp] + NADPH + H+ (R04956, EC 1.3.1.10). Catalysed by enoyl-[acyl-carrier protein] reductase I: fabI.
(9) Hexanoyl-[acp] + Malonyl-[acyl-carrier protein] => 3-Oxooctanoyl-[acp]. Hexanoyl-[acp] + Malonyl-[acyl-carrier protein] <=> 3-Oxooctanoyl-[acp] + CO2 + Acyl-carrier protein (R04957, EC 2.3.1.179, 2.3.1.41). Catalysed by 3-oxoacyl-[acyl-carrier-protein] synthase I: fabF; 3-oxoacyl-[acyl-carrier-protein] synthase II: fabF.
(10) 3-Oxooctanoyl-[acp] <=> (3R)-3-Hydroxyoctanoyl-[acyl-carrier protein]. (3R)-3-Hydroxyoctanoyl-[acyl-carrier protein] + NADP+ <=> 3-Oxooctanoyl-[acp] + NADPH + H+ (R04536, EC 1.1.1.100). Catalysed by 3-oxoacyl-[acyl-carrier protein] reductase: fabG.
(11) (3R)-3-Hydroxyoctanoyl-[acyl-carrier protein] <=> trans-Oct-2-enoyl-[acp]. (3R)-3-Hydroxyoctanoyl-[acyl-carrier protein] <=> trans-Oct-2-enoyl-[acp] + H2O (R04537, EC 4.2.1.59). Catalysed by 3-hydroxyacyl-[acyl-carrier-protein] dehydratase: fabZ.
(12) trans-Oct-2-enoyl-[acp] <=> Octanoyl-[acp]. Octanoyl-[acp] + NAD+ <=> trans-Oct-2-enoyl-[acp] + NADH + H+ (R04958, EC 1.3.1.9). Catalysed by enoyl-[acyl-carrier protein] reductase I: fabI. Alternatively: Octanoyl-[acp] + NADP+ <=> trans-Oct-2-enoyl-[acp] + NADPH + H+ (R04959, EC 1.3.1.10). Catalysed by enoyl-[acyl-carrier protein] reductase I: fabI.
(13) Octanoyl-[acp] + Malonyl-[acyl-carrier protein] => 3-Oxodecanoyl-[acp]. Octanoyl-[acp] + Malonyl-[acyl-carrier protein] <=> 3-Oxodecanoyl-[acp] + CO2 + Acyl-carrier protein (R04960, EC 2.3.1.179, 2.3.1.41). Catalysed by 3-oxoacyl-[acyl-carrier-protein] synthase I: fabF; 3-oxoacyl-[acyl-carrier-protein] synthase II: fabF.
(14) 3-Oxodecanoyl-[acp] <=> (3R)-3-Hydroxydecanoyl-[acyl-carrier protein]. (3R)-3-Hydroxydecanoyl-[acyl-carrier protein] + NADP+ <=> 3-Oxodecanoyl-[acp] + NADPH (R04534, EC 1.1.1.100). Catalysed by 3-oxoacyl-[acyl-carrier protein] reductase: fabG.
(15) (3R)-3-Hydroxydecanoyl-[acyl-carrier protein] <=> trans-Dec-2-enoyl-[acp]. (3R)-3-Hydroxydecanoyl-[acyl-carrier protein] <=> trans-Dec-2-enoyl-[acp] + H2O (R04535, EC 4.2.1.59). Catalysed by 3-hydroxyacyl-[acyl-carrier-protein] dehydratase: fabZ.
(16) trans-Dec-2-enoyl-[acp] <=> Decanoyl-[acp]. Decanoyl-[acp] + NAD+ <=> trans-Dec-2-enoyl-[acp] + NADH + H+ (R04961, EC 1.3.1.9). Catalysed by enoyl-[acyl-carrier protein] reductase I: fabI. Alternatively: Decanoyl-[acp] + NADP+ <=> trans-Dec-2-enoyl-[acp] + NADPH + H+ (R04962, EC 1.3.1.10). Catalysed by enoyl-[acyl-carrier protein] reductase I: fabI.
(17) Decanoyl-[acp] + Malonyl-[acyl-carrier protein] => 3-Oxododecanoyl-[acp]. Decanoyl-[acp] + Malonyl-[acyl-carrier protein] <=> 3-Oxododecanoyl-[acp] + CO2 + Acyl-carrier protein (R04963, EC 2.3.1.179, 2.3.1.41). Catalysed by 3-oxoacyl-[acyl-carrier-protein] synthase I: fabF; 3-oxoacyl-[acyl-carrier-protein] synthase II: fabF.
(18) 3-Oxododecanoyl-[acp] <=> (3R)-3-Hydroxydodecanoyl-[acyl-carrier protein]. (3R)-3-Hydroxydodecanoyl-[acyl-carrier protein] + NADP+ <=> 3-Oxododecanoyl-[acp] + NADPH + H+ (R04964, EC 1.1.1.100). Catalysed by 3-oxoacyl-[acyl-carrier protein] reductase: fabG.
(19) (3R)-3-Hydroxydodecanoyl-[acyl-carrier protein] <=> trans-Dodec-2-enoyl-[acp]. (3R)-3-Hydroxydodecanoyl-[acyl-carrier protein] <=> trans-Dodec-2-enoyl-[acp] + H2O (R04965, EC 4.2.1.59). Catalysed by 3-hydroxyacyl-[acyl-carrier-protein] dehydratase: fabZ.
(20) trans-Dodec-2-enoyl-[acp] <=> Dodecanoyl-[acyl-carrier protein]. Dodecanoyl-[acyl-carrier protein] + NAD+ <=> trans-Dodec-2-enoyl-[acp] + NADH + H+ (R04724, EC 1.3.1.9). Catalysed by enoyl-[acyl-carrier protein] reductase I: fabI. Alternatively: Dodecanoyl-[acyl-carrier protein] + NADP+ <=> trans-Dodec-2-enoyl-[acp] + NADPH + H+ (R04725, EC 1.3.1.10). Catalysed by enoyl-[acyl-carrier protein] reductase I: fabI.
(21) Dodecanoyl-[acyl-carrier protein] + Malonyl-[acyl-carrier protein] => 3-Oxotetradecanoyl-[acp]. Dodecanoyl-[acyl-carrier protein] + Malonyl-[acyl-carrier protein] <=> 3-Oxotetradecanoyl-[acp] + CO2 + Acyl-carrier protein (R04726, EC 2.3.1.179, 2.3.1.41). Catalysed by 3-oxoacyl-[acyl-carrier-protein] synthase I: fabF; 3-oxoacyl-[acyl-carrier-protein] synthase II: fabF.
(22) 3-Oxotetradecanoyl-[acp] <=> (3R)-3-Hydroxytetradecanoyl-[acyl-carrier protein]. (3R)-3-Hydroxytetradecanoyl-[acyl-carrier protein] + NADP+ <=> 3-Oxotetradecanoyl-[acp] + NADPH + H+ (R04566, EC 1.1.1.100). Catalysed by 3-oxoacyl-[acyl-carrier protein] reductase: fabG.
(23) (3R)-3-Hydroxytetradecanoyl-[acyl-carrier protein] <=> trans-Tetradec-2-enoyl-[acp]. (3R)-3-Hydroxytetradecanoyl-[acyl-carrier protein] <=> trans-Tetradec-2-enoyl-[acp] + H2O (R04568, EC 4.2.1.59). Catalysed by 3-hydroxyacyl-[acyl-carrier-protein] dehydratase: fabZ.
(24) trans-Tetradec-2-enoyl-[acp] <=> Tetradecanoyl-[acp]. Tetradecanoyl-[acp] + NAD+ <=> trans-Tetradec-2-enoyl-[acp] + NADH + H+ (R04966, EC 1.3.1.9). Catalysed by enoyl-[acyl-carrier protein] reductase I: fabI. Alternatively: Tetradecanoyl-[acp] + NADP+ <=> trans-Tetradec-2-enoyl-[acp] + NADPH + H+ (R04967, EC 1.3.1.10). Catalysed by enoyl-[acyl-carrier protein] reductase I: fabI.
(25) Tetradecanoyl-[acp] + Malonyl-[acyl-carrier protein] => 3-Oxohexadecanoyl-[acp]. Tetradecanoyl-[acp] + Malonyl-[acyl-carrier protein] <=> 3-Oxohexadecanoyl-[acp] + CO2 + Acyl-carrier protein (R04968, EC 2.3.1.179, 2.3.1.41). Catalysed by 3-oxoacyl-[acyl-carrier-protein] synthase I: fabF; 3-oxoacyl-[acyl-carrier-protein] synthase II: fabF.
(26) 3-Oxohexadecanoyl-[acp] <=> (3R)-3-Hydroxypalmitoyl-[acyl-carrier protein]. (3R)-3-Hydroxypalmitoyl-[acyl-carrier protein] + NADP+ <=> 3-Oxohexadecanoyl-[acp] + NADPH + H+ (R04543, EC 1.1.1.100). Catalysed by 3-oxoacyl-[acyl-carrier protein] reductase: fabG.
(27) (3R)-3-Hydroxypalmitoyl-[acyl-carrier protein] <=> trans-Hexadec-2-enoyl-[acp]. (3R)-3-Hydroxypalmitoyl-[acyl-carrier protein] <=> trans-Hexadec-2-enoyl-[acp] + H2O (R04544, EC 4.2.1.59). Catalysed by 3-hydroxyacyl-[acyl-carrier-protein] dehydratase: fabZ.
(28) trans-Hexadec-2-enoyl-[acp] <=> Hexadecanoyl-[acp]. Hexadecanoyl-[acp] + NAD+ <=> trans-Hexadec-2-enoyl-[acp] + NADH + H+ (R04969, EC 1.3.1.9). Catalysed by enoyl-[acyl-carrier protein] reductase I: fabI. Alternatively: Hexadecanoyl-[acp] + NADP+ <=> trans-Hexadec-2-enoyl-[acp] + NADPH + H+ (R04970, EC 1.3.1.10). Catalysed by enoyl-[acyl-carrier protein] reductase I: fabI.

## Fatty acid biosynthesis, initiation (module M00082, complete in this genome)
(1) Acetyl-CoA <=> Malonyl-CoA. ATP + Acetyl-CoA + HCO3- <=> ADP + Orthophosphate + Malonyl-CoA (R00742, EC 6.4.1.2). Catalysed by acetyl-CoA carboxylase, biotin carboxylase subunit: accC (KKKWG1_1944); acetyl-CoA carboxylase carboxyl transferase subunit alpha: accA (KKKWG1_0706); acetyl-CoA carboxylase carboxyl transferase subunit beta: accD (KKKWG1_2083); acetyl-CoA carboxylase biotin carboxyl carrier protein: accB (KKKWG1_1943).
(2) Malonyl-CoA => Malonyl-[acyl-carrier protein]. Malonyl-CoA + Acyl-carrier protein <=> CoA + Malonyl-[acyl-carrier protein] (R01626, EC 2.3.1.39). Catalysed by [acyl-carrier-protein] S-malonyltransferase: fabD (KKKWG1_1587).
(3) From the substrate of step 1: Acetyl-CoA => Acetyl-[acyl-carrier protein]. Reaction R01624.
(4) Acetyl-[acyl-carrier protein] + Malonyl-[acyl-carrier protein] => Acetoacetyl-[acp]. Reaction R04355 (fabF), as in step 1 of module M00083.
Alternative to steps 3-4: Acetyl-CoA + Malonyl-[acyl-carrier protein] => Acetoacetyl-[acp]. Acetyl-CoA + Malonyl-[acyl-carrier protein] <=> Acetoacetyl-[acp] + CoA + CO2 (R10707, EC 2.3.1.180). Catalysed by 3-oxoacyl-[acyl-carrier-protein] synthase III: fabH (KKKWG1_2057).

## Further reactions
Hexadecanoic acid => Palmitoyl-CoA. ATP + Hexadecanoic acid + CoA <=> AMP + Palmitoyl-CoA + Diphosphate (R01280, EC 6.2.1.3). Catalysed by long-chain-fatty-acid---CoA ligase: fadD (KKKWG1_1252).
Acyl-[acyl-carrier protein] + Malonyl-[acyl-carrier protein] => 3-Oxoacyl-[acyl-carrier protein]. Acyl-[acyl-carrier protein] + Malonyl-[acyl-carrier protein] <=> 3-Oxoacyl-[acyl-carrier protein] + CO2 + Acyl-carrier protein (R02768, EC 2.3.1.179, 2.3.1.41). Catalysed by 3-oxoacyl-[acyl-carrier-protein] synthase I: fabF; 3-oxoacyl-[acyl-carrier-protein] synthase II: fabF.
3-Oxoacyl-[acyl-carrier protein] <=> (3R)-3-Hydroxyacyl-[acyl-carrier protein]. (3R)-3-Hydroxyacyl-[acyl-carrier protein] + NADP+ <=> 3-Oxoacyl-[acyl-carrier protein] + NADPH + H+ (R02767, EC 1.1.1.100). Catalysed by 3-oxoacyl-[acyl-carrier protein] reductase: fabG.
(3R)-3-Hydroxyacyl-[acyl-carrier protein] <=> trans-2,3-Dehydroacyl-[acyl-carrier protein]. (3R)-3-Hydroxyacyl-[acyl-carrier protein] <=> trans-2,3-Dehydroacyl-[acyl-carrier protein] + H2O (R10208, EC 4.2.1.59). Catalysed by 3-hydroxyacyl-[acyl-carrier-protein] dehydratase: fabZ.
trans-2,3-Dehydroacyl-[acyl-carrier protein] <=> Acyl-[acyl-carrier protein]. Acyl-[acyl-carrier protein] + NAD+ <=> trans-2,3-Dehydroacyl-[acyl-carrier protein] + NADH + H+ (R01403, EC 1.3.1.9). Catalysed by enoyl-[acyl-carrier protein] reductase I: fabI.
trans-2,3-Dehydroacyl-[acyl-carrier protein] <=> Acyl-[acyl-carrier protein]. Acyl-[acyl-carrier protein] + NADP+ <=> trans-2,3-Dehydroacyl-[acyl-carrier protein] + NADPH + H+ (R01404, EC 1.3.1.10). Catalysed by enoyl-[acyl-carrier protein] reductase I: fabI.
Hexadecanoyl-[acp] + Malonyl-[acyl-carrier protein] => 3-Oxostearoyl-[acp]. Hexadecanoyl-[acp] + Malonyl-[acyl-carrier protein] <=> 3-Oxostearoyl-[acp] + Acyl-carrier protein + CO2 (R07762, EC 2.3.1.179, 2.3.1.41). Catalysed by 3-oxoacyl-[acyl-carrier-protein] synthase I: fabF; 3-oxoacyl-[acyl-carrier-protein] synthase II: fabF.
3-Oxostearoyl-[acp] <=> (3R)-3-Hydroxyoctadecanoyl-[acyl-carrier protein]. 3-Oxostearoyl-[acp] + NADPH + H+ <=> (3R)-3-Hydroxyoctadecanoyl-[acyl-carrier protein] + NADP+ (R07763, EC 1.1.1.100). Catalysed by 3-oxoacyl-[acyl-carrier protein] reductase: fabG.
(3R)-3-Hydroxyoctadecanoyl-[acyl-carrier protein] <=> (2E)-Octadecenoyl-[acp]. (3R)-3-Hydroxyoctadecanoyl-[acyl-carrier protein] <=> (2E)-Octadecenoyl-[acp] + H2O (R07764, EC 2.3.1.-, 4.2.1.-). Catalysed by 3-hydroxyacyl-[acyl-carrier-protein] dehydratase: fabZ.
(2E)-Octadecenoyl-[acp] <=> Octadecanoyl-[acyl-carrier protein]. (2E)-Octadecenoyl-[acp] + NADH + H+ <=> Octadecanoyl-[acyl-carrier protein] + NAD+ (R07765, EC 1.3.1.9). Catalysed by enoyl-[acyl-carrier protein] reductase I: fabI.
Long-chain fatty acid => Long-chain acyl-CoA. ATP + Long-chain fatty acid + CoA <=> AMP + Diphosphate + Long-chain acyl-CoA (R00390, EC 6.2.1.3). Catalysed by long-chain-fatty-acid---CoA ligase: fadD.

## Modules complete in this genome
beta-Oxidation, acyl-CoA synthesis (M00086)
Fatty acid biosynthesis, initiation (M00082)
Fatty acid biosynthesis, elongation (M00083)
